# Nucleotide excision repair - Aeromonas media
KEGG pathway amed03420
Organism: Aeromonas media (Prokaryotes > Bacteria > other Gammaproteobacteria > Aeromonas)
Genes are placed on KEGG's reference pathway by orthology. The organism may not use every step.
Only part of this genome's gene assignments is listed here.
Class: Genetic Information Processing > Replication and repair

[Genes]
  B224_3995: DNA ligase, NAD-dependent [K01972; EC 6.5.1.2]
  B224_5732: DNA polymerase I [K02335; EC 2.7.7.7]
  B224_5443: DNA helicase II [K03657; EC 5.6.2.4]
  B224_4893: excinuclease ABC, A subunit [K03701]
  B224_2027: excinuclease ABC subunit B [K03702]
  B224_3081: excinuclease ABC, C subunit [K03703]
  B224_2583: transcription-repair coupling factor [K03723; EC 5.6.2.4]
